Pathway: RNA degradation - Nitratiruptor sp. SB155-2
KEGG pathway nis03018
Organism: Nitratiruptor sp. SB155-2 (Prokaryotes > Bacteria > Campylobacterota > Nitratiruptor)
The steps and any description are KEGG's general ones. This genome's genes are matched to them by orthology.
Class: Genetic Information Processing > Folding, sorting and degradation

The correct processing, quality control and turnover of cellular RNA molecules are critical to many aspects in the expression of genetic information. In eukaryotes, two major pathways of mRNA decay exist and both pathways are initiated by poly(A) shortening of the mRNA. In the 5' to 3' pathway, this is followed by decapping which then permits the 5' to 3' exonucleolytic degradation of transcripts. In the 3' to 5' pathway, the exosome, a large multisubunit complex, plays a key role. The exosome exists in archaeal cells, too. In bacteria, endoribonuclease E, a key enzyme involved in RNA decay and processing, organizes a protein complex called degradosome. RNase E or R interacts with the phosphate-dependent exoribonuclease polynucleotide phosphorylase, DEAD-box helicases, and additional factors in the RNA-degrading complex.

[Genes]
NIS_1141: (di)nucleoside polyphosphate hydrolase [K08311; EC 3.6.1.-]
eno (NIS_1657): phosphopyruvate hydratase [K01689; EC 4.2.1.11]
pnp (NIS_1333): polyribonucleotide nucleotidyltransferase [K00962; EC 2.7.7.8]
NIS_1162: ribonuclease [K12573; EC 3.1.13.1]
deaD (NIS_1709): ATP-dependent RNA helicase, DEAD-box family [K05592; EC 5.6.2.7]
rho (NIS_1455): transcription termination factor Rho [K03628]
NIS_1053: conserved hypothetical protein [K18682; EC 3.1.-.-]
NIS_0062: conserved hypothetical protein [K12574; EC 3.1.-.-]
pfkA (NIS_0897): 6-phosphofructokinase [K00850; EC 2.7.1.11]
dnaK (NIS_1121): chaperone protein DnaK [K04043]
groEL (NIS_0509): co-chaperonin GroEL [K04077; EC 5.6.1.7]
ppk (NIS_0328): polyphosphate kinase [K00937; EC 2.7.4.1]
NIS_1746: conserved hypothetical protein [K22468; EC 2.7.4.34]
